# Lipopolysaccharide biosynthesis - Chryseobacterium arthrosphaerae
KEGG pathway carh00540
Organism: Chryseobacterium arthrosphaerae (Prokaryotes > Bacteria > Bacteroidota > Chryseobacterium)
Projected from a reference pathway through KEGG orthologs, so not all of it need apply to this organism.
Class: Metabolism > Glycan biosynthesis and metabolism

Lipopolysaccharide (LPS) is the major component of the outer membrane of Gram-negative bacteria consisting of three domains: a hydrophobic anchor called lipid A, a non-repeating core oligosaccharide (OS) and a repetitive glycan polymer called O-antigen or O-polysaccharide (O-PS). The enzymes for the biosynthesis of lipid A are well conserved among Gram-negative bacterial species. The core OS connecting lipid A with O-antigen is divided into inner and outer parts. Five core types, K-12 and R1-R4, are identified in Escherichia coli, with the common inner part composed of Kdo (ketodeoxyoctulosonic acid) and Hep (heptose) residues and the outer part made of various sugar residues. O-antigen is the most variable part used for serotyping of pathogenic Escherichia coli, where about 170 types are known. All three domains are involved in toxicity, pathogenicity, antimicrobial resistance and other activities.

KDO2-lipid A biosynthesis, Raetz pathway, LpxL-LpxM type (module M00060, partly present):
Step 1: UDP-N-acetyl-alpha-D-glucosamine => UDP-3-O-(3-hydroxytetradecanoyl)-N-acetylglucosamine. (3R)-3-Hydroxytetradecanoyl-[acyl-carrier protein] + UDP-N-acetyl-alpha-D-glucosamine <=> Acyl-carrier protein + UDP-3-O-(3-hydroxytetradecanoyl)-N-acetylglucosamine (R04567, EC 2.3.1.129). Catalysed by UDP-N-acetylglucosamine acyltransferase: EGY05_16310.
Step 2: UDP-3-O-(3-hydroxytetradecanoyl)-N-acetylglucosamine => UDP-3-O-(3-hydroxytetradecanoyl)-D-glucosamine. UDP-3-O-(3-hydroxytetradecanoyl)-N-acetylglucosamine + H2O <=> UDP-3-O-(3-hydroxytetradecanoyl)-D-glucosamine + Acetate (R04587, EC 3.5.1.108). Catalysed by UDP-3-O-[3-hydroxymyristoyl] N-acetylglucosamine deacetylase / 3-hydroxyacyl-[acyl-carrier-protein] dehydratase: EGY05_16315.
Step 3: UDP-3-O-(3-hydroxytetradecanoyl)-D-glucosamine => UDP-2,3-bis(3-hydroxytetradecanoyl)glucosamine. UDP-3-O-(3-hydroxytetradecanoyl)-D-glucosamine + (3R)-3-Hydroxytetradecanoyl-[acyl-carrier protein] <=> UDP-2,3-bis(3-hydroxytetradecanoyl)glucosamine + Acyl-carrier protein (R04550, EC 2.3.1.191). Catalysed by UDP-3-O-[3-hydroxymyristoyl] glucosamine N-acyltransferase: EGY05_16295, lpxD (EGY05_16320).
Step 4: UDP-2,3-bis(3-hydroxytetradecanoyl)glucosamine => Lipid X. UDP-2,3-bis(3-hydroxytetradecanoyl)glucosamine + H2O <=> UMP + Lipid X (R04549, EC 3.6.1.54). Catalysed by UDP-2,3-diacylglucosamine hydrolase: EGY05_17165.
Step 5: UDP-2,3-bis(3-hydroxytetradecanoyl)glucosamine + Lipid X => Lipid A disaccharide. UDP-2,3-bis(3-hydroxytetradecanoyl)glucosamine + Lipid X <=> UDP + Lipid A disaccharide (R04606, EC 2.4.1.182). Catalysed by lipid-A-disaccharide synthase: EGY05_19150.
Step 6: Lipid A disaccharide => 2,3,2'3'-Tetrakis(3-hydroxytetradecanoyl)-D-glucosaminyl-1,6-beta-D-glucosamine 1,4'-bisphosphate. ATP + Lipid A disaccharide <=> ADP + 2,3,2'3'-Tetrakis(3-hydroxytetradecanoyl)-D-glucosaminyl-1,6-beta-D-glucosamine 1,4'-bisphosphate (R04657, EC 2.7.1.130). Catalysed by tetraacyldisaccharide 4'-kinase: lpxK (EGY05_18605).
Step 7: 2,3,2'3'-Tetrakis(3-hydroxytetradecanoyl)-D-glucosaminyl-1,6-beta-D-glucosamine 1,4'-bisphosphate => 3-Deoxy-D-manno-octulosonyl-lipid IV(A). 2,3,2'3'-Tetrakis(3-hydroxytetradecanoyl)-D-glucosaminyl-1,6-beta-D-glucosamine 1,4'-bisphosphate + CMP-3-deoxy-D-manno-octulosonate <=> 3-Deoxy-D-manno-octulosonyl-lipid IV(A) + CMP (R04658, EC 2.4.99.12). Catalysed by 3-deoxy-D-manno-octulosonic-acid transferase: EGY05_19335.
Step 8: 3-Deoxy-D-manno-octulosonyl-lipid IV(A) => KDO2-lipid IVA. 3-Deoxy-D-manno-octulosonyl-lipid IV(A) + CMP-3-deoxy-D-manno-octulosonate <=> KDO2-lipid IVA + CMP (R05074, EC 2.4.99.13). Catalysed by 3-deoxy-D-manno-octulosonic-acid transferase: EGY05_19335.
Step 9: KDO2-lipid IVA => Lauroyl-KDO2-lipid IV(A). Dodecanoyl-[acyl-carrier protein] + KDO2-lipid IVA <=> Lauroyl-KDO2-lipid IV(A) + Acyl-carrier protein (R05146, EC 2.3.1.241). Catalysed by Kdo2-lipid IVA lauroyltransferase/acyltransferase: EGY05_10400.
Step 10: Lauroyl-KDO2-lipid IV(A) => KDO2-lipid A. Reaction R05075. No gene is listed for this step.

Further reactions:
* Octadecanoyl-[acyl-carrier protein] + H. pylori KDO2-lipid IVA <=> Stearoyl-KDO2-lipid IVA + Acyl-carrier protein (R12193, EC 2.3.1.-). Catalysed by Kdo2-lipid IVA lauroyltransferase/acyltransferase: EGY05_10400.
* 3-Deoxy-D-manno-octulosonyl-lipid IV(A) + CMP-3-deoxy-D-manno-octulosonate <=> Di[3-deoxy-D-manno-octulosonyl]-lipid IV(A) + CMP (R06285, EC 2.4.99.13). Catalysed by 3-deoxy-D-manno-octulosonic-acid transferase: EGY05_19335.
